Organism: Cisticola juncidis. Proteins placed by automatic annotation (unreviewed entries).

Sub-pathway: (R)-mevalonate from acetyl-CoA
Step 2 of 3: hydroxymethylglutaryl-CoA synthase (EC 2.3.3.10). Genes: Hmgcs1 (CISJUN_R09888, A0A7L1Q796), Hmgcs2 (CISJUN_R00568, A0A7L1QZG7)
  acetoacetyl-CoA + acetyl-CoA + H2O = (3S)-3-hydroxy-3-methylglutaryl-CoA + CoA + H(+) [RHEA:10188]
Step 3 of 3: hydroxymethylglutaryl-CoA reductase (NADPH) (EC 1.1.1.34). Genes: Hmgcr (CISJUN_R13477, A0A7L1R7C5)
  (R)-mevalonate + 2 NADP(+) + CoA = (3S)-3-hydroxy-3-methylglutaryl-CoA + 2 NADPH + 2 H(+) [RHEA:15989]

Pathway: (R)-mevalonate biosynthesis (metabolic intermediate biosynthesis) in Cisticola juncidis.
